Abscisic acid (ABA) mediated signaling

Organism: Oryza meyeriana var. granulata
Source: Plant Reactome R-OGR-3899351; GO: abscisic acid-activated signaling pathway (GO:0009738)

Inferred computationally, by protein orthology, from the curated rice pathway; names of forms and residue numbers follow that pathway's proteins.

Part of: ABA biosynthesis and mediated signaling; Response to Drought; HSFA7/ HSFA6B-regulatory network-induced by drought and ABA.; Response to salinity

Steps (the source gives no order):

(1) PP2C and SAPK8 form an PP2C:SAPK8 complex
Inputs: PP2C + Homologues of SnRK2-like
Outputs: PP2C:SnRK2 heterodimer
Compartment: cytosol
Where:
  PP2C = any of Homologues of PP2C-30, Homologues of PP2C-like
  Homologues of PP2C-30 = any of GrLcomp90892_c0_seq1, GrLcomp1024308_c0_seq1, GrLcomp94397_c0_seq1, GrLcomp2373884_c0_seq1, GrLcomp103161_c0_seq1
  Homologues of PP2C-like = any of GrLcomp33090_c0_seq1, GrLcomp80780_c0_seq2, GrLcomp91332_c0_seq1, GrLcomp82824_c0_seq2, GrLcomp95438_c0_seq1, GrLcomp95438_c0_seq3, GrLcomp80780_c0_seq1, GrLcomp60599_c0_seq1, GrLcomp34493_c0_seq1, GrLcomp82824_c0_seq1, GrLcomp91332_c0_seq3, GrLcomp29876_c0_seq1
  Homologues of SnRK2-like = any of GrLcomp101872_c0_seq4, GrLcomp101438_c0_seq4
  PP2C:SnRK2 heterodimer = complex of PP2C, Homologues of SnRK2-like

(2) SnRK2 + ATP => phospho-SnRK2 + ADP
Inputs: ATP + Homologues of SnRK2-like
Outputs: ADP + Homologues of phospho-SnRK2 like
Compartment: cytosol
Enzyme or catalyst: Homologues of SnRK2-like, protein kinase activity
Where:
  Homologues of phospho-SnRK2 like = any of phospho-GrLcomp101872_c0_seq4, phospho-GrLcomp101438_c0_seq4
  phospho-GrLcomp101872_c0_seq4: with phosphorylated residue
  phospho-GrLcomp101438_c0_seq4: with phosphorylated residue

(3) CPK6-like + 6 Ca++ -> activated CPK6-like
Inputs: 4 Ca2+ + Homologues of CPK6 like
Outputs: Activated CPK6 like
Compartment: cytosol
Inhibitors (-): PP2C
Where:
  Homologues of CPK6 like = any of GrLcomp89422_c1_seq1, GrLcomp103868_c0_seq1, GrLcomp103868_c0_seq4, GrLcomp103868_c0_seq2, GrLcomp109057_c0_seq3, GrLcomp103868_c0_seq9, GrLcomp109057_c0_seq1, GrLcomp94916_c0_seq1, GrLcomp94916_c0_seq2, GrLcomp76978_c0_seq1, GrLcomp103868_c0_seq5
  Activated CPK6 like = complex of 4 Ca2+, Homologues of CPK6 like

Genes (30): GrLcomp101438_c0_seq4, GrLcomp101872_c0_seq4, GrLcomp1024308_c0_seq1, GrLcomp103161_c0_seq1, GrLcomp103868_c0_seq1, GrLcomp103868_c0_seq2, GrLcomp103868_c0_seq4, GrLcomp103868_c0_seq5, GrLcomp103868_c0_seq9, GrLcomp109057_c0_seq1, GrLcomp109057_c0_seq3, GrLcomp2373884_c0_seq1, GrLcomp29876_c0_seq1, GrLcomp33090_c0_seq1, GrLcomp34493_c0_seq1, GrLcomp60599_c0_seq1, GrLcomp76978_c0_seq1, GrLcomp80780_c0_seq1, GrLcomp80780_c0_seq2, GrLcomp82824_c0_seq1, GrLcomp82824_c0_seq2, GrLcomp89422_c1_seq1, GrLcomp90892_c0_seq1, GrLcomp91332_c0_seq1, GrLcomp91332_c0_seq3, GrLcomp94397_c0_seq1, GrLcomp94916_c0_seq1, GrLcomp94916_c0_seq2, GrLcomp95438_c0_seq1, GrLcomp95438_c0_seq3